L-valine biosynthesis in Flavobacterium stagni

Class: Amino-acid biosynthesis. Proteins placed by automatic annotation (unreviewed entries).

Sub-pathway: L-valine from pyruvate
Step 4 of 4: branched-chain-amino-acid transaminase (EC 2.6.1.42). Genes: EQG61_11595 (A0A4Q1K8P5)
  L-isoleucine + 2-oxoglutarate = (S)-3-methyl-2-oxopentanoate + L-glutamate [RHEA:24801]
  L-valine + 2-oxoglutarate = 3-methyl-2-oxobutanoate + L-glutamate [RHEA:24813]
  L-leucine + 2-oxoglutarate = 4-methyl-2-oxopentanoate + L-glutamate [RHEA:18321]
Step 4 of 4: branched-chain-amino-acid transaminase (EC 2.6.1.42). Genes: EQG61_09110 (A0A4Q1K9D4)
  L-valine + 2-oxoglutarate = 3-methyl-2-oxobutanoate + L-glutamate [RHEA:24813]
  L-isoleucine + 2-oxoglutarate = (S)-3-methyl-2-oxopentanoate + L-glutamate [RHEA:24801]
  L-leucine + 2-oxoglutarate = 4-methyl-2-oxopentanoate + L-glutamate [RHEA:18321]
